A KEGG organism pathway
Organism: Escherichia sp. E4742 (Prokaryotes > Bacteria > Enterobacteria > Escherichia)
Genes are placed on KEGG's reference pathway by orthology. The organism may not use every step.

[Reaction sequence 1]
(1) D-Fructose 6-phosphate => D-Glucosamine 6-phosphate. L-Glutamine + D-Fructose 6-phosphate <=> L-Glutamate + D-Glucosamine 6-phosphate (R00768, EC 2.6.1.16). Catalysed by glutamine---fructose-6-phosphate transaminase (isomerizing): glmS (FEM44_10030).
(2) D-Glucosamine 6-phosphate <=> alpha-D-Glucosamine 1-phosphate. alpha-D-Glucosamine 1-phosphate <=> D-Glucosamine 6-phosphate (R02060, EC 5.4.2.10). Catalysed by phosphoglucosamine mutase: glmM (FEM44_06905).
(3) alpha-D-Glucosamine 1-phosphate => N-Acetyl-alpha-D-glucosamine 1-phosphate. Acetyl-CoA + alpha-D-Glucosamine 1-phosphate <=> CoA + N-Acetyl-alpha-D-glucosamine 1-phosphate (R05332, EC 2.3.1.157). Catalysed by bifunctional UDP-N-acetylglucosamine pyrophosphorylase / glucosamine-1-phosphate N-acetyltransferase: glmU (FEM44_10025).
(4) N-Acetyl-alpha-D-glucosamine 1-phosphate => UDP-N-acetyl-alpha-D-glucosamine. UTP + N-Acetyl-alpha-D-glucosamine 1-phosphate <=> Diphosphate + UDP-N-acetyl-alpha-D-glucosamine (R00416, EC 2.7.7.23). Catalysed by bifunctional UDP-N-acetylglucosamine pyrophosphorylase / glucosamine-1-phosphate N-acetyltransferase: glmU.
(5) UDP-N-acetyl-alpha-D-glucosamine => UDP-N-acetyl-3-(1-carboxyvinyl)-D-glucosamine. Phosphoenolpyruvate + UDP-N-acetyl-alpha-D-glucosamine <=> UDP-N-acetyl-3-(1-carboxyvinyl)-D-glucosamine + Orthophosphate (R00660, EC 2.5.1.7). Catalysed by UDP-N-acetylglucosamine 1-carboxyvinyltransferase: murA (FEM44_06970).
(6) UDP-N-acetyl-3-(1-carboxyvinyl)-D-glucosamine => UDP-N-acetylmuramate. UDP-N-acetylmuramate + NAD+ <=> UDP-N-acetyl-3-(1-carboxyvinyl)-D-glucosamine + NADH + H+ (R03191, EC 1.3.1.98). Catalysed by UDP-N-acetylmuramate dehydrogenase: murB (FEM44_11600). Alternatively: UDP-N-acetylmuramate + NADP+ <=> UDP-N-acetyl-3-(1-carboxyvinyl)-D-glucosamine + NADPH + H+ (R03192, EC 1.3.1.98). Catalysed by UDP-N-acetylmuramate dehydrogenase: murB.

[Reaction sequence 2]
(1) alpha-D-Glucose => alpha-D-Glucose 6-phosphate. ATP + alpha-D-Glucose <=> ADP + alpha-D-Glucose 6-phosphate (R01786, EC 2.7.1.2). Catalysed by glucokinase: FEM44_01990.
(2) alpha-D-Glucose 6-phosphate <=> D-Glucose 1-phosphate. D-Glucose 1-phosphate <=> alpha-D-Glucose 6-phosphate (R00959, EC 5.4.2.2). Catalysed by phosphoglucomutase: FEM44_17850.
(3) D-Glucose 1-phosphate <=> UDP-glucose. UTP + D-Glucose 1-phosphate <=> Diphosphate + UDP-glucose (R00289, EC 2.7.7.9). Catalysed by UTP--glucose-1-phosphate uridylyltransferase: galF (FEM44_00065), galU (FEM44_21235).

[Reaction sequence 3]
(1) D-Fructose 6-phosphate <=> D-Mannose 6-phosphate. D-Mannose 6-phosphate <=> D-Fructose 6-phosphate (R00772, EC 5.3.1.8). Catalysed by mannose-6-phosphate isomerase: manA (FEM44_22990).
(2) D-Mannose 6-phosphate <=> D-Mannose 1-phosphate (R01818, EC 5.4.2.8). Catalysed by phosphomannomutase: FEM44_00095.
(3) D-Mannose 1-phosphate <=> GDP-mannose. GTP + D-Mannose 1-phosphate <=> Diphosphate + GDP-mannose (R00885, EC 2.7.7.13). Catalysed by mannose-1-phosphate guanylyltransferase: cpsB (FEM44_00100).

[Reaction sequence 4]
(1) alpha-D-Galactose => alpha-D-Galactose 1-phosphate. ATP + alpha-D-Galactose <=> ADP + alpha-D-Galactose 1-phosphate (R01092, EC 2.7.1.6). Catalysed by galactokinase: galK (FEM44_18290).
(2) alpha-D-Galactose 1-phosphate <=> UDP-alpha-D-galactose. UDP-glucose + alpha-D-Galactose 1-phosphate <=> D-Glucose 1-phosphate + UDP-alpha-D-galactose (R00955, EC 2.7.7.12). Catalysed by UDPglucose--hexose-1-phosphate uridylyltransferase: galT (FEM44_18295).

[Further reactions]
- 1,6-Anhydro-N-acetyl-beta-muramate => N-Acetylmuramic acid 6-phosphate. ATP + 1,6-Anhydro-N-acetyl-beta-muramate + H2O <=> ADP + N-Acetylmuramic acid 6-phosphate (R12755, EC 2.7.1.170). Catalysed by anhydro-N-acetylmuramic acid kinase: anmK (FEM44_23130).
- N-Acetyl-D-glucosamine => N-Acetyl-D-glucosamine 6-phosphate. ATP + N-Acetyl-D-glucosamine <=> ADP + N-Acetyl-D-glucosamine 6-phosphate (R01201, EC 2.7.1.59). Catalysed by N-acetylglucosamine kinase: nagK (FEM44_20415).
- UDP-glucose <=> UDP-alpha-D-galactose (R00291, EC 5.1.3.2). Catalysed by UDP-glucose 4-epimerase: galE (FEM44_18300).
- D-Glucosamine 6-phosphate => D-Fructose 6-phosphate. D-Glucosamine 6-phosphate + H2O <=> D-Fructose 6-phosphate + Ammonia (R00765, EC 3.5.99.6). Catalysed by glucosamine-6-phosphate deaminase: nagB (FEM44_17790).
- UDP-N-acetyl-alpha-D-glucosamine <=> UDP-N-acetyl-D-mannosamine (R00420, EC 5.1.3.14). Catalysed by UDP-N-acetylglucosamine 2-epimerase (non-hydrolysing): FEM44_09745.
- N-Acetyl-D-mannosamine => N-Acetyl-D-mannosamine 6-phosphate. ATP + N-Acetyl-D-mannosamine <=> ADP + N-Acetyl-D-mannosamine 6-phosphate (R02705, EC 2.7.1.60). Catalysed by N-acylmannosamine kinase: FEM44_07105.
- N-Acetyl-D-mannosamine 6-phosphate <=> N-Acetyl-D-glucosamine 6-phosphate. N-Acetyl-D-glucosamine 6-phosphate <=> N-Acetyl-D-mannosamine 6-phosphate (R02087, EC 5.1.3.9). Catalysed by N-acylglucosamine-6-phosphate 2-epimerase: FEM44_07110.
- N-Acetyl-D-glucosamine 6-phosphate => D-Glucosamine 6-phosphate. N-Acetyl-D-glucosamine 6-phosphate + H2O <=> D-Glucosamine 6-phosphate + Acetate (R02059, EC 3.5.1.25). Catalysed by N-acetylglucosamine-6-phosphate deacetylase: nagA (FEM44_17785).
- N-Acetyl-D-glucosamine => N-Acetyl-D-glucosamine 6-phosphate. Protein N(pi)-phospho-L-histidine + N-Acetyl-D-glucosamine <=> Protein histidine + N-Acetyl-D-glucosamine 6-phosphate (R05199, EC 2.7.1.193). Catalysed by sugar PTS system EIIA component: FEM44_02145; N-acetylglucosamine PTS system EIICBA or EIICB component: nagE (FEM44_17795).
- Chitobiose => N-Acetyl-D-glucosamine. Chitobiose + H2O <=> 2 N-Acetyl-D-glucosamine (R00022, EC 3.2.1.52). Catalysed by beta-N-acetylhexosaminidase: nagZ (FEM44_20355).
- N-Acetylmuramic acid 6-phosphate <=> N-Acetyl-D-glucosamine 6-phosphate. (R)-Lactate + N-Acetyl-D-glucosamine 6-phosphate <=> N-Acetylmuramic acid 6-phosphate + H2O (R08555, EC 4.2.1.126). Catalysed by N-acetylmuramic acid 6-phosphate etherase: murQ (FEM44_02195).
- N-Acetylmuramate => N-Acetylmuramic acid 6-phosphate. N-Acetylmuramate + Protein N(pi)-phospho-L-histidine <=> N-Acetylmuramic acid 6-phosphate + Protein histidine (R08559, EC 2.7.1.192). Catalysed by sugar PTS system EIIA component: FEM44_02145; N-acetylmuramic acid PTS system EIICB component: murP (FEM44_02200).
- alpha-D-Glucose 6-phosphate <=> beta-D-Fructose 6-phosphate (R02740, EC 5.3.1.9). Catalysed by glucose-6-phosphate isomerase: FEM44_12005.
- alpha-D-Glucose 6-phosphate <=> D-Fructose 6-phosphate (R13199, EC 5.3.1.9). Catalysed by glucose-6-phosphate isomerase: FEM44_12005.
- D-Glucose 1-phosphate <=> ADP-glucose. ATP + D-Glucose 1-phosphate <=> Diphosphate + ADP-glucose (R00948, EC 2.7.7.27). Catalysed by glucose-1-phosphate adenylyltransferase: glgC (FEM44_08120).
- D-Glucose 1-phosphate => dTDP-glucose. dTTP + D-Glucose 1-phosphate <=> Diphosphate + dTDP-glucose (R02328, EC 2.7.7.24). Catalysed by glucose-1-phosphate thymidylyltransferase: rfbA (FEM44_00050).
- D-Mannose => D-Mannose 6-phosphate. Protein N(pi)-phospho-L-histidine + D-Mannose <=> Protein histidine + D-Mannose 6-phosphate (R02630, EC 2.7.1.191). Catalysed by mannose PTS system EIIAB component: manX (FEM44_23980); mannose PTS system EIIC component: FEM44_23985; mannose PTS system EIID component: FEM44_23990.
- D-Fructose => D-Fructose 6-phosphate. ATP + D-Fructose <=> ADP + D-Fructose 6-phosphate (R00760, EC 2.7.1.4). Catalysed by fructokinase: FEM44_16515.
- D-Glucose => alpha-D-Glucose 6-phosphate. Protein N(pi)-phospho-L-histidine + D-Glucose <=> Protein histidine + alpha-D-Glucose 6-phosphate (R02738, EC 2.7.1.199). Catalysed by sugar PTS system EIIA component: FEM44_02145; glucose PTS system EIICB or EIICBA component: ptsG (FEM44_20330); maltose/glucose PTS system EIICB component: FEM44_03995, malX (FEM44_23030); glucose PTS system EIICBA or EIICB component: FEM44_11410.
- N-Acetyl-D-galactosamine => N-Acetyl-D-galactosamine 6-phosphate. N-Acetyl-D-galactosamine + Protein N(pi)-phospho-L-histidine <=> N-Acetyl-D-galactosamine 6-phosphate + Protein histidine (R08366, EC 2.7.1.-). Catalysed by N-acetylgalactosamine PTS system EIIA component: FEM44_06710; N-acetylgalactosamine PTS system EIIB component: agaV (FEM44_06695); N-acetylgalactosamine PTS system EIIC component: FEM44_06700; N-acetylgalactosamine PTS system EIID component: FEM44_06705.
- D-Galactosamine => D-Galactosamine 6-phosphate. D-Galactosamine + Protein N(pi)-phospho-L-histidine <=> D-Galactosamine 6-phosphate + Protein histidine (R08367, EC 2.7.1.-). Catalysed by N-acetylgalactosamine PTS system EIIA component: FEM44_06710; galactosamine PTS system EIIB component: agaB (FEM44_06725); galactosamine PTS system EIIC component: agaC (FEM44_06730); galactosamine PTS system EIID component: agaD (FEM44_06735).

This pathway is Amino sugar and nucleotide sugar metabolism - Escherichia sp. E4742.
KEGG pathway esz00520
Class: Metabolism > Glycan biosynthesis and metabolism

[Modules complete in this genome]
- UDP-Glc biosynthesis, Glc => UDP-Glc (M00549)
- UDP-Gal biosynthesis, Gal => UDP-Gal (M00554)
- UDP-GlcNAc biosynthesis, prokaryotes, Fru-6P => UDP-GlcNAc (M00909)
- UDP-MurNAc biosynthesis, Fru-6P => UDP-MurNAc (M00995)
- GDP-Man biosynthesis, Fru-6P => GDP-Man (M01000)
